PC-MYB1 targets
Arabidopsis thaliana, PlantRegMap

Transcription factor gene: AT4G32730

Targets with a motif in open or footprinted chromatin (407):
AT3G62120 AT4G02800 CYCB2;3 AT1G62780 AT3G08890 MDAR1 AT3G51720 AT1G02890 AT2G22122 AT4G01400 AT2G16270 TXR1 AT1G02300 DUO3 AT5G45840 CYCB1;3 SYNC1 PATL1 FBS1 RAN-1 AT1G02290 TRM27 AT5G42200 GSL1 PAL1
DIN10 AT1G51300 Hsp70-2 AT3G51230 GTE7 AT3G48480 PUB49 NIP5;1 AT1G64563 AT2G02890 AT2G01920 AT5G23400 AT4G01730 SCRM2 SKIP1 AT1G73230 AT4G03610 CSP41A AT5G44040 AT5G65260 PTR4 AT1G77250 AT5G66770 AT4G27660 AT1G68680
HPR AT2G05060 AT1G04030 AT3G04960 PnsB5 UVI4-LIKE AT3G02190 HAI1 AT3G05670 AT5G25510 AT4G14330 AT1G68350 CAT8 PAL2 AT4G15140 PDE337 AT3G61700 HSP60 AT4G02760 AT2G46190 PUB38 PD1 AT5G54450 AGP17 AT5G04830
AT5G45745 LACS9 AT3G44850 AT3G28620 CHR11 AT5G15610 AT4G12115 AT3G53730 AT3G02120 RDR2 AT1G64120 AT4G03370 AT4G03600 AT4G10600 UNE18 AT4G18570 AT5G59400 AT1G06480 MRH1 AT4G37210 BIP1 AT4G01960 UVR3 AT2G28605 AAE13
AT1G72410 SHI AT4G31830 PIRL4 AUR1 AT3G49142 AT2G37070 HY5 KRP2 RABA4a PSK4 BTI3 AT3G02200 AT5G03330 AT2G20790 AT1G65710 CMPG1 AT1G22040 AT5G25520 CML38 AT1G76994 AT5G10400 CDKD1;3 AT5G02670 WOX13
DAZ3 GL2 JAZ5 AT5G40645 AT5G59970 FIB AT5G67050 AT1G13750 MAPR3 RD28 MK AT2G25890 AT1G04425 AT5G59385 AT3G17020 PHOS32 AT1G10090 AT5G11970 SAP7 AT4G38060 AT3G62710 EXPB3 AT5G26600 AT5G64320 AT2G43540
AT5G11325 AT2G27850 CCB4 SNRK2.5 AT5G11225 SDH2-2 AGP1 TTN1 UGT76E12 ATXRCC1 ABCB6 AT4G25660 AT1G76020 AT1G15330 CLUB CRN AT4G35725 AT1G77660 CYCA1;1 AT5G02680 AT1G66250 CDKD1;1 ROC3 AUR2 AT2G37160
CYCB2;2 AT1G02810 AT3G56360 AT2G45434 AT5G53050 AT3G53380 PHT4;6 GAF1 MLS AT3G51930 AT5G59610 AT5G16990 UMAMIT40 AT5G56120 AT4G18815 UBP10 LCL1 AT1G01830 AT4G28230 AT3G57110 AFB3 AT4G35730 AT5G53730 GR-RBP6 AT1G01880
AT1G79060 AT1G23790 PIP1C ZYP1a ECIP1 AT3G58110 APA1 IAA14 AT1G21920 PGIP1 HAI2 LHCB5 RbcX2 RS2Z33 AT5G36160 RBCS1A CYCB1;4 G6PD5 AGP18 AT4G24265 AT4G36660 GC4 DFL1 ENODL15 AT5G13100
3xHMG-box1 AT3G05270 AT3G26115 BGLU45 EMB1241 AAE2 AT2G42110 AT1G06475 AT2G45290 ZAP1 AT5G02830 LCD ABCB23 AT5G08430 SPP2 AT3G18640 AT1G15320 AT4G32900 GC1 BGLU15 AT4G40030 RAB18 PQL3 CYCB2;1 mSFC1
PEX11C AT4G32910 EMB2758 bZIP44 AT1G04570 AT3G59765 ENODL13 NHX1 AT1G75388 AFB2 KLCR1 TIC AT2G43110 AT1G35610 AT5G05965 VPS35A AT4G34480 LHCB4.1 AT3G57100 AT2G30350 AT4G30130 VAB1 ET2 AT2G17525 AT3G15550
AT4G13180 AT3G43110 AT5G64910 WRKY25 DAA1 CYC1BAT SAUR36 AT4G14320 RBL7 ACT7 GATL10 AT3G46585 TPX2 TKL AT4G17940 AZG1 AT1G06890 BRU6 BIP2 MENG PPK1 AT5G15500 AT2G27930 AT4G05350 AT3G48710
XT2 BSK6 PMM AT1G61660 AT1G16080 ECT4 AT5G59395 SK13 AOP1 AT1G26290 IAA19 WRKY17 AT2G37610 UBC22 ELIP1 Cpn60beta2 AT5G03870 AT3G56270 PDCB5 TLP8 AT5G48310 AT5G49138 EMB2369 AT2G23530 AT4G15830
AT3G09980 AT1G62310 AT2G26380 AT3G14190 AT5G48460 ACD1-LIKE AT4G22860 AT3G01890 AT2G45780 AT2G37150 AT5G15510 AT1G06070 GR-RBP3 AT3G02840 XT1 AT3G60897 GGH3 AT5G55830 AT4G05310 AT1G30600 CSLD5 AT2G19090 HBT AT5G03360 IQD31
AT2G02960 GH3.3 AT5G37010 AT2G46600 AT3G51940 IMK2 AT2G37320 AT1G02305 HON5 AT5G17010 AT3G62650 AT1G67920 AT4G37880 EDA18 AT5G57950 ftsh7 AT1G64050 AT4G32270 AT2G24240 NACA3 AT3G02640 AT3G46668 AT5G66330 ACO2 PDE340
HON4 OTP51 HTA7 AT4G15840 AT4G18810 PRHA CDC48C AT4G01810 AT1G22270 AT5G27440 AT1G65486 AT4G26660 CPN60B MRLK XK-1 AT1G75640 AT4G28450 CYP81D4 AGO4 AT5G56670 RABA1c AT4G29110 CLV1 MC4 KEA2
AT4G14600 AT4G10270 AT4G28260 ENODL14 DiT1 AT5G13845 AT1G64130
